L-kynurenine degradation in Apaloderma vittatum

Class: Amino-acid degradation. Proteins placed by automatic annotation (unreviewed entries).

Sub-pathway: kynurenate from L-kynurenine
Step 1 of 2: kynurenine--oxoglutarate transaminase (EC 2.6.1.7); cysteine-S-conjugate beta-lyase (EC 4.4.1.13); kynurenine--glyoxylate transaminase (EC 2.6.1.63). Genes: N311_05374 (A0A091N6T7)
  L-kynurenine + 2-oxoglutarate = kynurenate + L-glutamate + H2O [RHEA:65560]
  an S-substituted L-cysteine + H2O = a thiol + pyruvate + NH4(+) [RHEA:18121]
  L-kynurenine + glyoxylate = kynurenate + glycine + H2O [RHEA:65896]
  3-hydroxy-L-kynurenine + glyoxylate = xanthurenate + glycine + H2O [RHEA:65900]
